# Novobiocin biosynthesis - Skermanella mucosa
KEGG pathway smuc00401
Organism: Skermanella mucosa (Prokaryotes > Bacteria > Alphaproteobacteria > Skermanella)
Derived from the reference map by orthology, which does not show that the pathway is active here.
Class: Metabolism > Biosynthesis of other secondary metabolites

Reactions
- L-Tyrosine <=> 3-(4-Hydroxyphenyl)pyruvate. L-Tyrosine + 2-Oxoglutarate <=> 3-(4-Hydroxyphenyl)pyruvate + L-Glutamate (R00734, EC 2.6.1.1, 2.6.1.9). Catalysed by aspartate aminotransferase: JL100_020855; histidinol-phosphate aminotransferase: hisC (JL100_012410), hisC (JL100_016755).
- Prephenate => 3-(4-Hydroxyphenyl)pyruvate. Prephenate + NAD+ <=> 3-(4-Hydroxyphenyl)pyruvate + CO2 + NADH + H+ (R01728, EC 1.3.1.12). Catalysed by cyclohexadieny/prephenate dehydrogenase: JL100_016750.
